Methyl-coenzyme M reduction in Methanosarcina siciliae T4/M

Class: One-carbon metabolism. Proteins placed by automatic annotation (unreviewed entries).

Sub-pathway: methane from methyl-coenzyme M
Step 1 of 1: coenzyme-B sulfoethylthiotransferase (EC 2.8.4.1). Genes: MSSIT_3837 (A0A0E3L9N0), MSSIT_3838 (A0A0E3P9A3), MSSIT_3834 (A0A0E3PB83)
  coenzyme B + methyl-coenzyme M = coenzyme M-coenzyme B heterodisulfide + methane [RHEA:12532]
